Galactose metabolism in Desulfohalobium retbaense DSM 5692

Class: Carbohydrate metabolism. Proteins placed by automatic annotation (unreviewed entries).

Member: UDP-glucose 4-epimerase (EC 5.1.3.2). Genes: Dret_1573 (C8X360)
  UDP-alpha-D-glucose = UDP-alpha-D-galactose [RHEA:22168]
